# Epithelial cell signaling in Helicobacter pylori infection - Candidatus Campylobacter infans
KEGG pathway cinf05120
Organism: Candidatus Campylobacter infans (Prokaryotes > Bacteria > Campylobacterota > Campylobacter)
The steps and any description are KEGG's general ones. This genome's genes are matched to them by orthology.
Class: Human Diseases > Infectious disease: bacterial

## Genes
- CINF_0965: collagenase-like peptidase, U32 family [K08303; EC 3.4.-.-]
